GMP biosynthesis in Geodermatophilus normandii

Class: Purine metabolism. Proteins placed by automatic annotation (unreviewed entries).

Sub-pathway: GMP from XMP (L-Gln route)
Step 1 of 1: GMP synthase (glutamine-hydrolyzing) (EC 6.3.5.2). Genes: guaA (JD79_01994, A0A317QJ94)
  XMP + L-glutamine + ATP + H2O = GMP + L-glutamate + AMP + diphosphate + 2 H(+) [RHEA:11680]
